Organism: Eucalyptus grandis
Source: MapMan bin assignment (PLAZA 5.0)

Genes assigned to this bin (3):
- Eucgr.G02299
- LOC104444550 (nucleolar complex protein 3 homolog)
- LOC104451437 (nucleolar complex protein 3 homolog)

MapMan bin: Protein biosynthesis > ribosome biogenesis > large ribosomal subunit (LSU) > LSU processome > pre-60S ribosomal subunit nuclear export > NOC export complexes > component NOC3
Identifier: 17.1.2.2.2.1.3
Parent bin: Protein biosynthesis > ribosome biogenesis > large ribosomal subunit (LSU) > LSU processome > pre-60S ribosomal subunit nuclear export > NOC export complexes
